Organism: Kangiella sediminilitoris. Proteins placed by automatic annotation (unreviewed entries).

Sub-pathway: heme O from protoheme
Step 1 of 1: heme o synthase (EC 2.5.1.141). Genes: cyoE (KS2013_272, A0A1B3B893)
  heme b + (2E,6E)-farnesyl diphosphate + H2O = Fe(II)-heme o + diphosphate [RHEA:28070]

Pathway: heme O biosynthesis (porphyrin-containing compound metabolism) in Kangiella sediminilitoris.
